Pathway: Styrene degradation - Paucilactobacillus hokkaidonensis
KEGG pathway lho00643
Organism: Paucilactobacillus hokkaidonensis (Prokaryotes > Bacteria > Bacilli > Paucilactobacillus)
The steps and any description are KEGG's general ones. This genome's genes are matched to them by orthology.
Only part of this genome's gene assignments is listed here.
Class: Metabolism > Xenobiotics biodegradation and metabolism

[Reactions]
* Lactoyl-CoA => (S)-Lactate. Lactoyl-CoA + Acetate <=> (S)-Lactate + Acetyl-CoA (R05508, EC 2.8.3.1). Catalysed by propionate CoA-transferase: LOOC260_120300.
